Organism: Homo sapiens

Predicted complexes listed under this subunit:
- [this subunit], PPP1R9A [hu.MAP]
- CCK, CCKAR, CCKBR, [this subunit] [CFinder, Compleat]

Subunit: PPP1R9B